Tetrahydrofolate interconversion in Micromonospora echinaurantiaca

Class: One-carbon metabolism. Proteins placed by automatic annotation (unreviewed entries).

Member: glycine hydroxymethyltransferase (EC 2.1.2.1). Genes: glyA (GA0070609_0384, A0A1C5GUF2), glyA (GA0070609_2523, A0A1C5I0I6)
  (6R)-5,10-methylene-5,6,7,8-tetrahydrofolate + glycine + H2O = (6S)-5,6,7,8-tetrahydrofolate + L-serine [RHEA:15481]
Member: methylenetetrahydrofolate reductase (NADH) (EC 1.5.1.54); methylenetetrahydrofolate reductase [NAD(P)H] (EC 1.5.1.20). Genes: GA0070609_1045 (A0A1C5H699)
  (6S)-5-methyl-5,6,7,8-tetrahydrofolate + NAD(+) = (6R)-5,10-methylene-5,6,7,8-tetrahydrofolate + NADH + H(+) [RHEA:19821]
Member: methenyltetrahydrofolate cyclohydrolase (EC 3.5.4.9); methylenetetrahydrofolate dehydrogenase (NADP(+)) (EC 1.5.1.5). Genes: folD (GA0070609_0140, A0A1C5GPH8), folD (GA0070609_5966, A0A1C5KA08)
  (6R)-5,10-methenyltetrahydrofolate + H2O = (6R)-10-formyltetrahydrofolate + H(+) [RHEA:23700]
  (6R)-5,10-methylene-5,6,7,8-tetrahydrofolate + NADP(+) = (6R)-5,10-methenyltetrahydrofolate + NADPH [RHEA:22812]
